# Taste transduction - Miniopterus natalensis (Natal long-fingered bat)
KEGG pathway mna04742
Organism: Miniopterus natalensis (Natal long-fingered bat) (Eukaryotes > Animals > Mammals > Chiroptera)
Genes are placed on KEGG's reference pathway by orthology. The organism may not use every step.
Class: Organismal Systems > Sensory system

[Interactions and regulation (reference wiring, genes placed by orthology)]
Saccharin sodium anhydrous/Acesulfame potassium (NF)/Cyclamate activates the complex of TAS1R3 + TAS1R2.
The complex of TAS1R3 + TAS1R2 activates GNAT3/GNB3/GNG13.
GNAT3/GNB3/GNG13 activates PLCB4 group (PLCB4, PLCB1, PLCB3, PLCB2) and PDE1A/PDE1B/PDE1C.
PLCB4 group activates D-myo-Inositol 1,4,5-trisphosphate.
D-myo-Inositol 1,4,5-trisphosphate activates ITPR3.
Sucrose/D-Fructose/D-Glucose activates the complex of TAS1R3 + TAS1R2.
D-Phenylalanine/D-Alanine/D-Serine activates the complex of TAS1R3 + TAS1R2.
ADCY4/ADCY6/ADCY8 activates 3',5'-Cyclic AMP.
3',5'-Cyclic AMP activates PRKACB/PRKACA.
TAS1R2 binds TAS1R3.
Calcium cation activates TRPM5.
SCN2A/SCN3A/SCN9A activates CALHM1.
GMP activates GRM1/GRM4 and TAS1R3.
TAS1R3 activates GNAT3/GNB3/GNG13.
IMP activates GRM1/GRM4 and TAS1R3.
L-Glutamate activates GRM1/GRM4 and TAS1R3.
Acetylcholine activates CHRM3.
CHRM3 indirectly activates CALHM1.
ATP activates P2RX2, P2RX3, P2RY1 and P2RY4.
Hydrochloric acid activates the complex of PKD2L1 + PKD1L3.
Citrate activates the complex of PKD2L1 + PKD1L3.
(S)-Malate activates the complex of PKD2L1 + PKD1L3.
PKD1L3 binds PKD2L1.
4-Aminobutanoate activates GABBR1/GABBR2 and GABRA5 group (GABRA5, GABRA2, GABRA4, GABRA6, GABRA1, GABRA3).
Serotonin activates HTR1F group (HTR1F, HTR1A, HTR1E, HTR1B, HTR1D).

[Genes]
ENTPD2 (107536181): adenosinetriphosphatase [K01509; EC 3.6.1.-]
CHRM3 (107542477): muscarinic acetylcholine receptor M3 [K04131]
HTR1F (107524612): 5-hydroxytryptamine receptor 1F [K04153]
HTR1A (107526344): 5-hydroxytryptamine receptor 1A [K04153]
HTR1E (107532808): 5-hydroxytryptamine receptor 1E [K04153]
HTR1B (107532813): 5-hydroxytryptamine receptor 1B [K04153]
HTR1D (107538327): 5-hydroxytryptamine receptor 1D [K04153]
P2RY1 (107544675): P2Y purinoceptor 1 [K04270]
P2RY4 (107532879): P2Y purinoceptor 4 [K04271]
CACNA1A (107541038): voltage-dependent P/Q-type calcium channel subunit alpha-1A [K04344]
PRKACB (107543188): cAMP-dependent protein kinase catalytic subunit beta isoform X1 [K04345; EC 2.7.11.11]
PRKACA (107544336): cAMP-dependent protein kinase catalytic subunit alpha [K04345; EC 2.7.11.11]
GNG13 (107533363): guanine nucleotide-binding protein G(I)/G(S)/G(O) subunit gamma-13 [K04547]
GRM1 (107545737): metabotropic glutamate receptor 1 isoform X1 [K04603]
GRM4 (107545631): metabotropic glutamate receptor 4 [K04607]
GABBR1 (107544719): gamma-aminobutyric acid type B receptor subunit 1 [K04615]
GABBR2 (107545035): gamma-aminobutyric acid type B receptor subunit 2 [K04615]
TAS1R2 (107538370): taste receptor type 1 member 2 [K04625]
TAS1R3 (107543704): taste receptor type 1 member 3 [K04626]
SCNN1A (107544037): amiloride-sensitive sodium channel subunit alpha [K04824]
SCNN1B (107544753): amiloride-sensitive sodium channel subunit beta [K04825]
SCNN1G (107544758): amiloride-sensitive sodium channel subunit gamma [K04827]
ASIC2 (107532588): acid-sensing ion channel 2 [K04828]
SCN2A (107526087): voltage-gated sodium channel type II alpha [K04834]
SCN3A (107525958): voltage-gated sodium channel type III alpha [K04836]
SCN9A (107526875): voltage-gated sodium channel type IX alpha [K04841]
CACNA1C (107546425): voltage-dependent L-type calcium channel subunit alpha-1C isoform X1 [K04850]
KCNK5 (107545579): potassium channel subfamily K member 5 [K04916]
HCN4 (107528693): hyperpolarization activated cyclic nucleotide-gated potassium channel 4 [K04957]
ITPR3 (107541588): inositol 1,4,5-trisphosphate receptor type 3 [K04960]
TRPM5 (107539907): transient receptor potential cation channel subfamily M member 5 [K04980]
PKD1L3 (107525282): LOW QUALITY PROTEIN: polycystic kidney disease protein 1-like 3 [K04989]
PKD2L1 (107542523): polycystic kidney disease 2-like 1 protein [K04990]
GABRA5 (107527865): gamma-aminobutyric acid receptor subunit alpha-5 [K05175]
GABRA2 (107532500): gamma-aminobutyric acid receptor subunit alpha-2 [K05175]
GABRA4 (107533097): gamma-aminobutyric acid receptor subunit alpha-4 [K05175]
GABRA6 (107537858): gamma-aminobutyric acid receptor subunit alpha-6 [K05175]
GABRA1 (107537889): gamma-aminobutyric acid receptor subunit alpha-1 [K05175]
GABRA3 (107537965): gamma-aminobutyric acid receptor subunit alpha-3 isoform X1 [K05175]
P2RX2 (107529657): P2X purinoceptor 2 [K05216]
P2RX3 (107527670): P2X purinoceptor 3 [K05217]
PLCB4 (107536366): 1-phosphatidylinositol 4,5-bisphosphate phosphodiesterase beta-4 isoform X1 [K05858; EC 3.1.4.11]
PLCB1 (107536369): 1-phosphatidylinositol 4,5-bisphosphate phosphodiesterase beta-1 [K05858; EC 3.1.4.11]
PLCB3 (107539797): 1-phosphatidylinositol 4,5-bisphosphate phosphodiesterase beta-3 [K05858; EC 3.1.4.11]
PLCB2 (107542967): 1-phosphatidylinositol 4,5-bisphosphate phosphodiesterase beta-2 [K05858; EC 3.1.4.11]
GNB3 (107544078): guanine nucleotide-binding protein G(I)/G(S)/G(T) subunit beta-3 [K07825]
ADCY4 (107531740): adenylate cyclase type 4 [K08044; EC 4.6.1.1]
ADCY6 (107528232): adenylate cyclase type 6 isoform X1 [K08046; EC 4.6.1.1]
ADCY8 (107539500): adenylate cyclase type 8 isoform X1 [K08048; EC 4.6.1.1]
TAS2R40 (107523788): taste receptor type 2 member 40 [K08474]
TAS2R60 (107523792): LOW QUALITY PROTEIN: taste receptor type 2 member 60 [K08474]
TAS2R39 (107523812): taste receptor type 2 member 39 [K08474]
107523821: taste receptor type 2 member 41-like [K08474]
107525336: taste receptor type 2 member 31-like [K08474]
107525338: LOW QUALITY PROTEIN: taste receptor type 2 member 42-like [K08474]
107525366: LOW QUALITY PROTEIN: taste receptor type 2 member 42-like [K08474]
107525367: taste receptor type 2 member 42-like [K08474]
107525369: taste receptor type 2 member 19-like [K08474]
107525370: taste receptor type 2 member 43-like [K08474]
TAS2R4 (107531080): taste receptor type 2 member 4 [K08474]
TAS2R38 (107531086): taste receptor type 2 member 38 [K08474]
TAS2R3 (107531094): taste receptor type 2 member 3 [K08474]
TAS2R5 (107531095): taste receptor type 2 member 5 [K08474]
TAS2R16 (107537306): taste receptor type 2 member 16 [K08474]
TAS2R1 (107540548): taste receptor type 2 member 1 [K08474]
107541696: taste receptor type 2 member 7-like [K08474]
TAS2R10 (107543061): taste receptor type 2 member 10 [K08474]
107543063: taste receptor type 2 member 7-like [K08474]
PDE1A (107536128): calcium/calmodulin-dependent 3',5'-cyclic nucleotide phosphodiesterase 1A [K13755; EC 3.1.4.17]
PDE1B (107541075): calcium/calmodulin-dependent 3',5'-cyclic nucleotide phosphodiesterase 1B isoform X1 [K13755; EC 3.1.4.17]
PDE1C (107544407): calcium/calmodulin-dependent 3',5'-cyclic nucleotide phosphodiesterase 1C [K13755; EC 3.1.4.17]
GNAT3 (107540748): guanine nucleotide-binding protein G(t) subunit alpha-3 [K19729]
CALHM1 (107542564): calcium homeostasis modulator protein 1 [K19738]
